L-threonine degradation via oxydo-reductase pathway in Amycolatopsis keratiniphila

Class: Amino-acid degradation. Proteins placed by automatic annotation (unreviewed entries).

Sub-pathway: glycine from L-threonine
Step 1 of 2: L-threonine 3-dehydrogenase (EC 1.1.1.103). Genes: tdh (AORI_4931, R4SYB7)
  L-threonine + NAD(+) = (2S)-2-amino-3-oxobutanoate + NADH + H(+) [RHEA:13161]
Step 2 of 2: glycine C-acetyltransferase (EC 2.3.1.29). Genes: kbl (AORI_4930, R4SVZ2)
  glycine + acetyl-CoA = (2S)-2-amino-3-oxobutanoate + CoA [RHEA:20736]
